Organism: Physcomitrella patens
Source: MossCyc enzyme list, placed on PMN pathways by enzyme name (computationally predicted pathway/genome database)

Reaction steps:
1. chorismate => isochorismate (EC 5.4.4.2)
   enzyme: isochorismate synthase, encoded by Pp3c9_10620
2. H+ + isochorismate + 2-oxoglutarate => (1R,2S,5S,6S)-2-succinyl-5-enolpyruvyl-6-hydroxycyclohex-3-ene-1-carboxylate + CO2 (EC 2.2.1.9)
   enzyme: 2-succinyl-5-enolpyruvyl-6-hydroxy-3-cyclohexene-1-carboxylate synthase, encoded by Pp3c9_10620
3. (1R,2S,5S,6S)-2-succinyl-5-enolpyruvyl-6-hydroxycyclohex-3-ene-1-carboxylate => (1R,6R)-6-hydroxy-2-succinylcyclohexa-2,4-diene-1-carboxylate + pyruvate (EC 4.2.99.20)
   enzyme: (1R,6R)-2-succinyl-6-hydroxy-2,4-cyclohexadiene-1-carboxylate synthase, encoded by Pp3c9_10620
4. (1R,6R)-6-hydroxy-2-succinylcyclohexa-2,4-diene-1-carboxylate => 2-succinylbenzoate + H2O (EC 4.2.1.113)
   enzyme: o-succinylbenzoate synthase, encoded by Pp3c9_10620
5. 2-succinylbenzoate + coenzyme A + ATP => 4-(2'-carboxyphenyl)-4-oxobutyryl-CoA + AMP + diphosphate (EC 6.2.1.26)
   no enzyme is linked to this step in the database
6. H+ + 4-(2'-carboxyphenyl)-4-oxobutyryl-CoA => 1,4-dihydroxy-2-naphthoyl-CoA + H2O (EC 4.1.3.36)
   enzyme: 1,4-dihydroxy-2-naphthoyl-CoA synthase, encoded by Pp3c19_10340
7. 1,4-dihydroxy-2-naphthoyl-CoA + H2O => H+ + 1,4-dihydroxy-2-naphthoate + coenzyme A (EC 3.1.2.28)
   enzyme: 1,4-dihydroxy-2-naphthoyl-CoA hydrolase, encoded by Pp3c5_8220, Pp3c23_8380, Pp3c24_13190, Pp3c9_10620

Genes (5): Pp3c9_10620, Pp3c19_10340, Pp3c5_8220, Pp3c23_8380, Pp3c24_13190

Pathway name: 2-carboxy-1,4-naphthoquinol biosynthesis

Identifier: PWY-5837
Pathway class: 1,4-Dihydroxy-2-Naphthoate Biosynthesis
Part of: superpathway of phylloquinol biosynthesis
Linked pathways: 1,4-dihydroxy-2-naphthoate -> demethylmenaquinol-8 biosynthesis I
Evidence in the reference record: experimental

Summary (from the reference record of this pathway):
2-carboxy-1,4-naphthoquinol is a branch point metabolite leading to the biosynthesis of menaquinone (vitamin K2, in bacteria), phylloquinone (vitamin K1 in plants), and many plant pigments, including some two-ring naphthoquinones (such as lawsone and juglone) and the three-ring anthraquinones (such as alizarin and munjistin). These pigments are mostly found in Rubiaceae, where at least some of them are phytoalexins involved in plant defense. Many of these pigments were used as dyes since the early human history. The benzenoid ring (or A ring) of 1,4-dihydroxy-2-naphthoate is derived from chorismate, derived via the shikimate pathway. The quinone ring (or B ring) is formed by addition of 2-oxoglutarate.
